Lysine metabolism in Maribacter sedimenticola DSM 19840
Subsystem of EMBL GEMs Maribacter sedimenticola DSM 19840, a genome-scale metabolic model of Maribacter sedimenticola DSM 19840. It holds 16 reactions and 9 genes.
The model file names no subsystems; reactions are grouped by the subsystem or pathway that their identifiers have in BiGG, VMH, KEGG or MetaCyc, so a group may be only a fragment of its pathway.

1. Lysine oxygenase (LYSMO), EC 1.13.12.2
   L-Lysine + O2 → CO2 + H+ + H2O + 5-Aminopentanamide  (cytosol)

2. APENTAMAH, EC 3.5.1.30
   H2O + 5-Aminopentanamide → 5-Aminopentanoate + Ammonia  (cytosol)
   Genes: WP_089260948.1

3. 5-aminopentanoate:2-oxoglutarate aminotransferase (APTNAT), EC 2.6.1.48
   2-Oxoglutarate + 5-Aminopentanoate ⇌ L-Glutamate + 5-Oxopentanoate  (cytosol)

4. 2 aminoadipate transaminase (AATA), EC 2.6.1.39
   L-Glutamate + 2 Oxoadipate ⇌ 2-Oxoglutarate + L 2 Aminoadipate  (cytosol)

5. D Lysine2 oxoglutarate aminotransferase (DLYSOXGAT)
   2-Oxoglutarate + D-Lysine ⇌ D-Glutamate + 6-Amino-2-oxohexanoate  (cytosol)

6. PPD2CSPp spontaneous cyclization reaction (AOXHEXCYCL)
   6-Amino-2-oxohexanoate ⇌ H2O + Delta1-Piperideine-2-carboxylate  (cytosol)

7. L PipecolateNADP 2 oxidoreductase (1PPDCRc), EC 1.5.1.21
   H+ + Nicotinamide adenine dinucleotide phosphate - reduced + Delta1-Piperideine-2-carboxylate → Nicotinamide adenine dinucleotide phosphate + L-Pipecolate  (cytosol)

8. L Pipecolateoxygen 1 6 oxidoreductase (LPCOXc), EC 1.5.3.7
   O2 + L-Pipecolate → H+ + Hydrogen peroxide + 2,3,4,5-Tetrahydropyridine-2-carboxylate  (cytosol)

9. AAPSAS (AADSACYCL), EC 1.2.1.31, 1.4.1.18
   H+ + H2O + 2,3,4,5-Tetrahydropyridine-2-carboxylate ⇌ L 2 Aminoadipate 6 semialdehyde  (cytosol)

10. L-aminoadipate-semialdehyde dehydrogenase (NADH) (AASAD3), EC 1.2.1.31
   H2O + Nicotinamide adenine dinucleotide + L 2 Aminoadipate 6 semialdehyde → 2 H+ + Nicotinamide adenine dinucleotide - reduced + L 2 Aminoadipate  (cytosol)
   Genes: WP_089261000.1

11. Glutarate-semialdehyde:NAD+ oxidoreductase (OXPTNDH), EC 1.2.1.20
   H2O + Nicotinamide adenine dinucleotide + 5-Oxopentanoate → 2 H+ + Nicotinamide adenine dinucleotide - reduced + Glutarate  (cytosol)
   Genes: WP_089260297.1 or WP_089260349.1 or WP_089261142.1

12. Glutaryl-CoA synthetase (GLCOAS), EC 6.2.1.6
   ATP + Coenzyme A + Glutarate → ADP + Phosphate + Glutaryl-CoA  (cytosol)
   Genes: WP_089260468.1

13. Glutaryl-CoA dehydrogenase (citosol) (GLUTCOADHc), EC 1.3.99.7
   Flavin adenine dinucleotide oxidized + H+ + Glutaryl-CoA → Crotonoyl-CoA + CO2 + Flavin adenine dinucleotide reduced  (cytosol)
   Genes: WP_089259107.1

14. Lysine racemase (LYSRC), EC 5.1.1.9
   L-Lysine ⇌ D-Lysine  (cytosol)

15. 2 Oxoadipatelipoamde 2 oxidoreductase decarboxylating and acceptor succinylating (OXOADLR), EC 1.2.4.2
   H+ + 2 Oxoadipate + Lipoamide → CO2 + S-Glutaryldihydrolipoamide  (cytosol)
   Genes: WP_089259258.1

16. Glutaryl CoAdihydrolipoamide S succinyltransferase (GLCOASYNT), EC 2.3.1.61
   Coenzyme A + S-Glutaryldihydrolipoamide → Dihydrolipoamide + Glutaryl-CoA  (cytosol)
   Genes: WP_089259256.1